Organism: Leptospira alexanderi serovar Manhao 3 str. L 60. Proteins placed by automatic annotation (unreviewed entries).

Member: gamma-glutamyltransferase (EC 2.3.2.2); glutathione gamma-glutamate hydrolase (EC 3.4.19.13). Genes: ggt (LEP1GSC062_3651, V6I012)
  an N-terminal (5-L-glutamyl)-[peptide] + an alpha-amino acid = 5-L-glutamyl amino acid + an N-terminal L-alpha-aminoacyl-[peptide] [RHEA:23904]
  glutathione + H2O = L-cysteinylglycine + L-glutamate [RHEA:28807]
  an S-substituted glutathione + H2O = an S-substituted L-cysteinylglycine + L-glutamate [RHEA:59468]

Pathway: glutathione metabolism (sulfur metabolism) in Leptospira alexanderi serovar Manhao 3 str. L 60.
